A KEGG organism pathway
Organism: Sulfitobacter indolifex (Prokaryotes > Bacteria > Alphaproteobacteria > Sulfitobacter)
The steps and any description are KEGG's general ones. This genome's genes are matched to them by orthology.

Reaction sequence 1:
(1) (S)-Malate <=> Pyruvate + CO2. (S)-Malate + NADP+ <=> Pyruvate + CO2 + NADPH + H+ (R00216, EC 1.1.1.40). Catalysed by malate dehydrogenase (oxaloacetate-decarboxylating)(NADP+): tme (DSM14862_00066), maeB (DSM14862_00727).
(2) Pyruvate => Phosphoenolpyruvate. ATP + Pyruvate + Orthophosphate <=> AMP + Phosphoenolpyruvate + Diphosphate (R00206, EC 2.7.9.1). Catalysed by pyruvate, orthophosphate dikinase: ppdK (DSM14862_01064).

Reaction sequence 2 (genes listed for only part of it):
(1) CO2 + D-Ribulose 1,5-bisphosphate => 3-Phospho-D-glycerate. Reaction R00024. No gene is listed for this step.
(2) 3-Phospho-D-glycerate => 3-Phospho-D-glyceroyl phosphate. ATP + 3-Phospho-D-glycerate <=> ADP + 3-Phospho-D-glyceroyl phosphate (R01512, EC 2.7.2.3). Catalysed by phosphoglycerate kinase: pgk (DSM14862_01819).
(3) 3-Phospho-D-glyceroyl phosphate => D-Glyceraldehyde 3-phosphate. D-Glyceraldehyde 3-phosphate + Orthophosphate + NAD+ <=> 3-Phospho-D-glyceroyl phosphate + NADH + H+ (R01061, EC 1.2.1.12). Catalysed by glyceraldehyde 3-phosphate dehydrogenase (phosphorylating): gap (DSM14862_01794), gapA (DSM14862_02515).
(4) D-Glyceraldehyde 3-phosphate <=> Glycerone phosphate (R01015, EC 5.3.1.1). Catalysed by triosephosphate isomerase (TIM): tpiA (DSM14862_01218).
(5) D-Glyceraldehyde 3-phosphate + Glycerone phosphate => D-Fructose 1,6-bisphosphate. D-Fructose 1,6-bisphosphate <=> Glycerone phosphate + D-Glyceraldehyde 3-phosphate (R01068, EC 4.1.2.13). Catalysed by fructose-bisphosphate aldolase, class I: fda (DSM14862_01575).
(6) D-Fructose 1,6-bisphosphate => D-Fructose 6-phosphate. D-Fructose 1,6-bisphosphate + H2O <=> D-Fructose 6-phosphate + Orthophosphate (R00762, EC 3.1.3.11). Catalysed by fructose-1,6-bisphosphatase II / sedoheptulose-1,7-bisphosphatase: glpX (DSM14862_01029).
(7) D-Fructose 6-phosphate + D-Glyceraldehyde 3-phosphate <=> D-Erythrose 4-phosphate + D-Xylulose 5-phosphate (R01067, EC 2.2.1.1). Catalysed by transketolase: tktA (DSM14862_01792), dxs_2 (DSM14862_04235), tktB (DSM14862_04236).
(8) D-Erythrose 4-phosphate + Glycerone phosphate => Sedoheptulose 1,7-bisphosphate. Sedoheptulose 1,7-bisphosphate <=> Glycerone phosphate + D-Erythrose 4-phosphate (R01829, EC 4.1.2.13). Catalysed by fructose-bisphosphate aldolase, class I: fda.
(9) From the product of step 7: D-Erythrose 4-phosphate + D-Fructose 6-phosphate => Sedoheptulose 7-phosphate + D-Glyceraldehyde 3-phosphate. Sedoheptulose 7-phosphate + D-Glyceraldehyde 3-phosphate <=> D-Erythrose 4-phosphate + D-Fructose 6-phosphate (R08575, EC 2.2.1.2). Catalysed by transaldolase: tal (DSM14862_00774).
(10) From the product of step 8: Sedoheptulose 1,7-bisphosphate => Sedoheptulose 7-phosphate. Sedoheptulose 1,7-bisphosphate + H2O <=> Sedoheptulose 7-phosphate + Orthophosphate (R01845, EC 3.1.3.11, 3.1.3.37). Catalysed by fructose-1,6-bisphosphatase II / sedoheptulose-1,7-bisphosphatase: glpX.
(11) Sedoheptulose 7-phosphate + D-Glyceraldehyde 3-phosphate <=> D-Ribose 5-phosphate + D-Xylulose 5-phosphate (R01641, EC 2.2.1.1). Catalysed by transketolase: tktA, dxs_2, tktB.
(12) D-Ribose 5-phosphate <=> D-Ribulose 5-phosphate (R01056, EC 5.3.1.6). Catalysed by ribose 5-phosphate isomerase A: rpiA (DSM14862_01036); ribose 5-phosphate isomerase B: rpiB (DSM14862_01788).
(13) From the product of step 11: D-Xylulose 5-phosphate => D-Ribulose 5-phosphate. D-Ribulose 5-phosphate <=> D-Xylulose 5-phosphate (R01529, EC 5.1.3.1). Catalysed by ribulose-phosphate 3-epimerase: rpe (DSM14862_02624).
(14) D-Ribulose 5-phosphate => D-Ribulose 1,5-bisphosphate. Reaction R01523. No gene is listed for this step.

Further reactions:
Oxaloacetate => (S)-Malate. (S)-Malate + NAD+ <=> Oxaloacetate + NADH + H+ (R00342, EC 1.1.1.37). Catalysed by malate dehydrogenase: mdh_2 (DSM14862_02483).
Oxaloacetate => Phosphoenolpyruvate. ATP + Oxaloacetate <=> ADP + Phosphoenolpyruvate + CO2 (R00341, EC 4.1.1.49). Catalysed by phosphoenolpyruvate carboxykinase (ATP): pckA (DSM14862_02960).

Name of this pathway: Carbon fixation in photosynthetic organisms - Sulfitobacter indolifex
KEGG pathway sinl00710
Class: Metabolism > Energy metabolism

Modules complete in this genome:
CAM (Crassulacean acid metabolism), light (M00169)
